Organism: Physcomitrium patens
Source: MapMan bin assignment (PLAZA 5.0)

Genes assigned to this bin (1):
- LOC112295169 (uncharacterized LOC112295169)

MapMan bin: Protein modification > glycosylation > N-linked glycosylation > dolichol-phosphate-linked oligosaccharide precursor assembly > flippase (RFT1)
Identifier: 18.1.1.4.12
Parent bin: Protein modification > glycosylation > N-linked glycosylation > dolichol-phosphate-linked oligosaccharide precursor assembly
